Transcriptional regulation of memory B cell differentiation
Organism: Pan troglodytes. WikiPathways WP5491.
This pathway was inferred from Homo sapiens pathway WP5491.gpml (WP5491_r140912) with a 92.0% conversion rate.
Classified as: memory B cell; B cell

"Model for signaling pathways and transcription factors that regulate B cell commitment to the germinal center (GC) fate. Boxes that indicate signaling molecules are colored yellow, transcription regulators red, downstream gene targets turquoise and epigenetic modifiers purple. 

The B cell receptor (BCR), via its signaling subunits Igα and Igβ as well as downstream tyrosine kinases such as SYK and LYN, activates the mitogen-activated protein kinase (MAPK) and phosphoinositide 3-kinase (PI3K)/AKT pathways. MAPK signaling induces the expression of the transcriptional activator myocyte enhancer binding factor 2c (MEF2C), which promotes the transcription of B cell lymphoma-extra large (Bcl2l1) and cyclin D2 (Ccnd2). The expression of the transcriptional repressor inhibitor of DNA binding 3 (ID3) is reduced following B cell activation, allowing for transcription factor 3/4 (TCF3/4)-driven induction of Icosl and Mef2b transcription. 

PI3K/AKT and nuclear factor-κB (NF-κB) signaling also induce the expression of the transcription factor interferon regulatory factor 4 (IRF4). IRF4 and TCF3/4 induce the expression of the co-activator OBF1 (also known as POU class 2 homeobox associating factor 1 (POU2AF1)), which cooperates with OCT2 (also known as POU class 2 homeobox 2 (POU2F2)) to promote transcription of Slamf1, Syk and Il6. OBF1 and OCT2 can also induce the expression of the transcription factor SPI-B, which acts in a redundant fashion with PU.1 to enhance the transcription of genes encoding B cell surface receptors, such as Cd40, B cell activating factor receptor (Baffr), Toll-like receptor 4 (Tlr4) and Tlr9, and many components of the BCR signaling pathway, including Blnk and Btk. 

Although transiently elevated levels of IRF4 can induce the expression of B cell lymphoma 6 (BCL-6), sustained IRF4 levels will repress BCL-6 expression. BCL-6 expression is also induced by the transcription factors MEF2B and IRF8/PU.1 as well as the cytokines IL-4 and IL-21, which bind to their respective receptors (IL-4R and IL-21R) and induce signal transducer and activator of transcription 6 (STAT6)/STAT3 signaling. CD40 and/or TLR-driven NF-κB signaling, alongside PI3K/AKT signaling, will induce the expression of the transcription factor MYC, which promotes cellular proliferation by inducing the transcription of Ccnd2/Ccnd3 and the expression of the transcription factor E2F transcription factor 1 (E2F1). E2F1 induces expression of Ezh2 that encodes a Polycomb repressive complex 2 (PRC2) enzymatic component. Enhancer of zeste homologue 2 (EZH2) promotes cell cycle progression by repressing the expression of Cdkn1a, Cdkn2a and Cdkn1b, which encode cyclin-dependent kinase inhibitors. EZH2 also promotes E2F1 release from the retinoblastoma (Rb) protein via phosphorylation of Rb, thereby enhancing E2F1 activation and further EZH2 expression. BCL-6 can directly repress MYC expression, thereby limiting the number of cell divisions that GC B cells undergo. BCL-6 promotes GC B cell development through regulation of numerous genes controlling cellular processes including the DNA damage response, B cell migration, apoptosis, BCR and CD40 signaling, plasma cell differentiation and T cell:B cell interactions. Together, these transcriptional regulators allow for the precise control of GC initiation that is necessary to balance the competing needs of the immune system to induce a protective response while limiting immunopathology."

Derived from https://pfocr.wikipathways.org/figures/PMC7538181__41577_2020_446_Fig1_HTML.html

Interactions (the order is not curated; it follows the arrows of the diagram):
1. (TLR1, TLR3, TLR5, TLR2, TLR4, TLR6, TLR8, TLR7, TLR9, TLR10) stimulates NFKB1
2. NFKB1 stimulates MYC
3. MYC stimulates E2F1
4. MYC stimulates (CCND2, CCND3)
5. E2F1 stimulates EZH2
6. EZH2 stimulates E2F1
7. EZH2 -| (CDKN1A, CDKN1B, CDKN2A)
8. BCR stimulates (SYK, LYN)
9. (SYK, LYN) stimulates [PI3K/AKT]
10. (SYK, LYN) stimulates [NF-KB]
11. (SYK, LYN) stimulates [MAPK signaling]
12. [PI3K/AKT] -| ID3
13. ID3 -| (TCF3, TCF4)
14. (TCF3, TCF4) stimulates (ICOSLG, MEF2B)
15. [NF-KB] stimulates IRF4
16. IRF4 -| BCL6
17. IRF4 stimulates BCL6
18. IRF4 stimulates (POU2AF1, POU2F2)
19. BCL6 -| IRF4
20. BCL6 stimulates [Germinal center development]
21. (POU2AF1, POU2F2) stimulates (SLAMF1, IL6, SYK, SPIB)
22. [MAPK signaling] stimulates MEF2C
23. MEF2C stimulates (BCL2L1, CCND2)
24. (CD79A, CD79B) stimulates (SYK, LYN)
25. (IL4R, IL21R) stimulates (STAT6, STAT3)
26. (STAT6, STAT3) stimulates BCL6
27. CD40 stimulates NFKB1
28. (IRF8, SPI1) stimulates BCL6
29. MEF2B stimulates BCL6
30. [PI3K/AKT] stimulates MYC
31. SPIB stimulates (CD40, TNFRSF13C, TLR4, TLR9, [B cell receptor signaling])
32. SPI1 stimulates (CD40, TNFRSF13C, TLR4, TLR9, [B cell receptor signaling])

Genes and proteins (46): BCR, SYK, LYN, MEF2C, ID3, BCL2L1, CCND2, TCF3, ICOSLG, MEF2B, IRF4, TCF4, POU2AF1, POU2F2, SLAMF1, IL6, SPI1, BCL6, STAT6, STAT3, NFKB1, MYC, E2F1, EZH2, CDKN1A, CDKN1B, SPIB, CD40, TNFRSF13C, TLR4, TLR9, CD79A, CD79B, IL4R, IL21R, IRF8, CCND3, CDKN2A, TLR1, TLR3, TLR5, TLR2, TLR6, TLR8, TLR7, TLR10

Linked pathways: PI3K/AKT; Germinal center development; MAPK signaling; NF-KB; B cell receptor signaling
Diagram labels: Epigenetic modifier
Notes on components:
- POU2AF1: OBF1 in source diagram
- POU2F2: OCT2 in source diagram
- SPI1: PU.1 in source comment
- TNFRSF13C: BAFFR in source diagram
- CD79A: Igα (IGa, IGA) in source diagram
References:
- Laidlaw BJ et al. . PMID 33024284